Malonyl-CoA biosynthesis in Photorhabdus stackebrandtii

Class: Lipid metabolism. Proteins placed by automatic annotation (unreviewed entries).

Sub-pathway: malonyl-CoA from acetyl-CoA
Step 1 of 1: biotin carboxylase (EC 6.3.4.14). Genes: accC (C5470_07135, A0A7X5QL10)
  N(6)-biotinyl-L-lysyl-[protein] + hydrogencarbonate + ATP = N(6)-carboxybiotinyl-L-lysyl-[protein] + ADP + phosphate + H(+) [RHEA:13501]
Step 1 of 1: acetyl-CoA carboxytransferase (EC 2.1.3.15). Genes: accD (C5470_15300, A0A7X5TME9), accA (C5470_16310, A0A7X5TML0)
  N(6)-carboxybiotinyl-L-lysyl-[protein] + acetyl-CoA = N(6)-biotinyl-L-lysyl-[protein] + malonyl-CoA [RHEA:54728]
